# Tryptophan metabolism - Taurulus bubalis (long-spined sea-scorpion)
KEGG pathway tbu00380
Organism: Taurulus bubalis (long-spined sea-scorpion)
The steps and any description are KEGG's general ones. This genome's genes are matched to them by orthology.
Only part of this genome's gene assignments is listed here.
Class: Metabolism > Amino acid metabolism

[Reactions]
* 2-Amino-3-carboxymuconate semialdehyde => 2-Aminomuconate semialdehyde. 2-Amino-3-carboxymuconate semialdehyde <=> 2-Aminomuconate semialdehyde + CO2 (R04323, EC 4.1.1.45). Catalysed by aminocarboxymuconate-semialdehyde decarboxylase: acmsd (306747648).
* 2-Aminomuconate semialdehyde => 2-Aminomuconate. 2-Aminomuconate semialdehyde + NAD+ + H2O <=> 2-Aminomuconate + H+ + NADH (R03889, EC 1.2.1.32). Catalysed by aminomuconate-semialdehyde dehydrogenase: aldh8a1 (306734937).
* 3-Hydroxyanthranilate => Cinnavalininate. 2 3-Hydroxyanthranilate + 4 Oxygen <=> Cinnavalininate + 2 Superoxide + 2 Hydrogen peroxide + 2 H+ (R02670, EC 1.11.1.6). Catalysed by catalase: cat (306741701).
* Indole-3-acetaldehyde => Indole-3-acetate. Indole-3-acetaldehyde + NAD+ + H2O <=> Indole-3-acetate + NADH + H+ (R02678, EC 1.2.1.3). Catalysed by aldehyde dehydrogenase family 9 member A1: aldh9a1a.1 (306738982), aldh9a1b (306753261).
* L-Kynurenine => 4-(2-Aminophenyl)-2,4-dioxobutanoate. L-Kynurenine + 2-Oxoglutarate <=> 4-(2-Aminophenyl)-2,4-dioxobutanoate + L-Glutamate (R01956, EC 2.6.1.7). Catalysed by kynurenine---oxoglutarate transaminase / cysteine-S-conjugate beta-lyase / glutamine---phenylpyruvate transaminase: LOC306739352 (306739352), LOC306751724 (306751724), LOC306751727 (306751727); kynurenine/2-aminoadipate aminotransferase: aadat (306734751).
* 3-Hydroxy-L-kynurenine => 4-(2-Amino-3-hydroxyphenyl)-2,4-dioxobutanoate. 3-Hydroxy-L-kynurenine + 2-Oxoglutarate <=> 4-(2-Amino-3-hydroxyphenyl)-2,4-dioxobutanoate + L-Glutamate (R04171, EC 2.6.1.7). Catalysed by kynurenine---oxoglutarate transaminase / cysteine-S-conjugate beta-lyase / glutamine---phenylpyruvate transaminase: LOC306739352, LOC306751724, LOC306751727; kynurenine/2-aminoadipate aminotransferase: aadat.
* 2-Oxoadipate => Glutaryl-CoA. 2-Oxoadipate + CoA + NAD+ <=> Glutaryl-CoA + CO2 + NADH + H+ (R01933, EC 1.2.1.-). Catalysed by dihydrolipoyl dehydrogenase: dld (306741303).
* Crotonoyl-CoA => (S)-3-Hydroxybutanoyl-CoA. (S)-3-Hydroxybutanoyl-CoA <=> Crotonoyl-CoA + H2O (R03026, EC 4.2.1.17). Catalysed by enoyl-CoA hydratase: echs1 (306746798); enoyl-CoA hydratase / 3-hydroxyacyl-CoA dehydrogenase / 3,2-trans-enoyl-CoA isomerase: ehhadh (306747746); enoyl-CoA hydratase / long-chain 3-hydroxyacyl-CoA dehydrogenase: hadhab (306740657).
* (S)-3-Hydroxybutanoyl-CoA => Acetoacetyl-CoA. (S)-3-Hydroxybutanoyl-CoA + NAD+ <=> Acetoacetyl-CoA + NADH + H+ (R01975, EC 1.1.1.35). Catalysed by enoyl-CoA hydratase / 3-hydroxyacyl-CoA dehydrogenase / 3,2-trans-enoyl-CoA isomerase: ehhadh.
* 5-Hydroxyindoleacetaldehyde => 5-Hydroxyindoleacetate. 5-Hydroxyindoleacetaldehyde + NAD+ + H2O <=> 5-Hydroxyindoleacetate + H+ + NADH (R04903, EC 1.2.1.3). Catalysed by aldehyde dehydrogenase family 9 member A1: aldh9a1a.1, aldh9a1b.
